EMBL GEMs Saccharibacillus kuerlensis DSM 22868: Reactions with no subsystem
Organism: Saccharibacillus kuerlensis DSM 22868
15 reactions and 12 genes.

1. Cysteine transaminase irreversible (CYSTAi), EC 2.6.1.3
   L-Glutamate + Mercaptopyruvate => 2-Oxoglutarate + L-Cysteine  (cytosol)

2. Cysteine lyase (nadph) (CYSLY3)
   L-Cysteine + H+ + NADPH => L-Alanine + Hydrogen sulfide + NADP+  (cytosol)
   Genes: WP_018976946.1

3. Biomass reaction (Growth)
   0.000215957 10-Formyltetrahydrofolate + 0.497466 L-Alanine + 0.000215957 S-Adenosyl-L-methionine + 0.286451 L-Arginine + 0.233442 L-Asparagine + 0.233442 L-Aspartate + 52.4155 ATP + 0.00504062 Calcium + 0.00504062 Chloride + 0.000557809 CoA + 9.68419e-05 Co2+ + 0.129292 CTP + 0.000686609 Cu2+ + 0.0886878 L-Cysteine + 0.0253397 DATP + 0.0261638 DCTP + 0.0261638 DGTP + 0.0253397 DTTP + 0.000215957 FAD + 0.00650293 Fe2+ + 0.00756142 Fe3+ + 0.254849 L-Glutamine + 0.254849 L-Glutamate + 0.59329 Glycine + 0.208303 GTP + 47.0666 H2O + 0.0917461 L-Histidine + 0.281354 L-Isoleucine + 0.189029 Potassium + 0.436303 L-Leucine + 0.332324 L-Lysine + 0.148832 L-Methionine + 0.00840103 Magnesium + 0.000215957 5,10-Methylenetetrahydrofolate + 0.000669178 Mn2+ + 9.68419e-05 Menaquinol 8 + 0.00177318 NAD+ + 0.000432883 NADP+ + 0.179414 L-Phenylalanine + 0.214074 L-Proline + 0.000215957 Pyridoxal 5'-phosphate + 0.000215957 Riboflavin + 0.208977 L-Serine + 0.004201 Sulfate + 0.000215957 5,6,7,8-Tetrahydrofolate + 0.000215957 Thiamine diphosphate + 0.245675 L-Threonine + 0.0550478 L-Tryptophan + 0.133541 L-Tyrosine + 0.0968419 Undecaprenyl-diphospho-N-acetylmuramoyl-(N-acetylglucosamine)-L-ala-D-glu-meso-2,6-diaminopimeloyl-D-ala-D-ala + 0.139553 UTP + 0.409798 L-Valine + 0.000330231 Zinc => 52.2462 ADP + 52.2462 H+ + 52.242 Phosphate + 0.749462 Diphosphate  (cytosol)

4. SCYSSL (SCYSSL_1)
   2 Reduced glutathione + S-Sulfo-L-cysteine <=> L-Cysteine + Oxidized glutathione + H+ + Sulfite  (cytosol)

5. O succinylhomoserine lyase  L cysteine (SHSL1_1)
   L-Cysteine + O-Succinyl-L-homoserine => H+ + Succinate + L Cystathionine  (cytosol)
   Genes: WP_018975401.1

6. Cystathionine g lyase (CYSTGL_1)
   H2O + L Cystathionine => 2-Oxobutanoate + L-Cysteine + Ammonium  (cytosol)
   Genes: WP_018975400.1

7. Cystathionine b lyase (CYSTL_1)
   H2O + L Cystathionine => L-Homocysteine + Ammonium + Pyruvate  (cytosol)
   Genes: WP_018975400.1

8. NAD(P)H-flavin oxidoreductase (FLDO), EC 1.5.1.39
   Reduced FMN + NADP+ => FMN + H+ + NADPH  (cytosol)
   Genes: WP_018977509.1

9. Glutathione peroxidase (GTHPe_1)
   Oxidized glutathione + 2 H2O <=> 2 Reduced glutathione + Hydrogen peroxide  (extracellular space)
   Genes: WP_018975898.1

10. IMP cyclohydrolase (ICH), EC 3.5.4.10
   5-Formamido-1-(5-phospho-D-ribosyl)imidazole-4-carboxamide => H2O + IMP  (cytosol)
   Genes: WP_018978127.1

11. Acetohydroxy acid isomeroreductase (KARA1i), EC 1.1.1.86
   (S)-2-Acetolactate + H+ + NADPH => (R)-2,3-Dihydroxy-3-methylbutanoate + NADP+  (cytosol)
   Genes: WP_018975438.1

12. Methylmalonate semialdehyde dehydrogenase (MMSAD1_1)
   CoA + NAD+ + 2R 2 Methyl 3 oxopropanoate => CO2 + NADH + Propanoyl-CoA  (cytosol)
   Genes: WP_026293754.1

13. Nicotinate phosphoribosyltransferase (NCTPPRT)
   Nicotinate D-ribonucleotide + Diphosphate <=> H+ + Nicotinate + 5-Phospho-alpha-D-ribose 1-diphosphate  (cytosol)
   Genes: WP_018974955.1

14. Phosphoglycerate kinase (PGK_1)
   3-Phospho-D-glyceroyl phosphate + ADP <=> 3-Phospho-D-glycerate + ATP  (cytosol)
   Genes: WP_018978075.1

15. Phosphoglycerate mutase (PGM_1), EC 5.4.2.12
   3-Phospho-D-glycerate <=> D-Glycerate 2-phosphate  (cytosol)
   Genes: WP_018978077.1 or WP_018978182.1

Genes: WP_018976946.1, WP_018975400.1, WP_018977509.1, WP_018975898.1, WP_018978127.1, WP_018975438.1, WP_026293754.1, WP_018974955.1, WP_018978075.1, WP_018978077.1, WP_018978182.1, WP_018975401.1